Pathway: Pyrimidine metabolism - Lipotes vexillifer (Yangtze River dolphin)
KEGG pathway lve00240
Organism: Lipotes vexillifer (Yangtze River dolphin) (Eukaryotes > Animals > Mammals > Artiodactyla)
Projected from a reference pathway through KEGG orthologs, so not all of it need apply to this organism.
Class: Metabolism > Nucleotide metabolism

[Pyrimidine degradation, uracil => beta-alanine, thymine => 3-aminoisobutanoate (module M00046, complete in this genome)]
1. Uracil <=> 5,6-Dihydrouracil. 5,6-Dihydrouracil + NADP+ <=> Uracil + NADPH + H+ (R00978, EC 1.3.1.2). Catalysed by dihydropyrimidine dehydrogenase (NADP+): DPYD (103085271).
2. 5,6-Dihydrouracil <=> 3-Ureidopropionate. 5,6-Dihydrouracil + H2O <=> 3-Ureidopropionate (R02269, EC 3.5.2.2). Catalysed by dihydropyrimidinase: DPYS (103075208).
3. 3-Ureidopropionate => beta-Alanine. 3-Ureidopropionate + H2O <=> beta-Alanine + CO2 + Ammonia (R00905, EC 3.5.1.6). Catalysed by beta-ureidopropionase: UPB1 (103076427).
4. New starting compound: Thymine <=> (R)-5,6-Dihydrothymine. (R)-5,6-Dihydrothymine + NADP+ <=> Thymine + NADPH + H+ (R01415, EC 1.3.1.2). Catalysed by dihydropyrimidine dehydrogenase (NADP+): DPYD.
5. (R)-5,6-Dihydrothymine <=> (R)-3-Ureidoisobutyrate. (R)-5,6-Dihydrothymine + H2O <=> (R)-3-Ureidoisobutyrate (R03055, EC 3.5.2.2). Catalysed by dihydropyrimidinase: DPYS.
6. (R)-3-Ureidoisobutyrate => (R)-3-Amino-2-methylpropanoate. (R)-3-Ureidoisobutyrate + H2O <=> (R)-3-Amino-2-methylpropanoate + CO2 + Ammonia (R04666, EC 3.5.1.6). Catalysed by beta-ureidopropionase: UPB1.

[Pyrimidine deoxyribonucleotide biosynthesis, UDP => dTTP (module M00938, complete in this genome)]
1. UDP => dUDP. dUDP + Thioredoxin disulfide + H2O <=> Thioredoxin + UDP (R02018, EC 1.17.4.1). Catalysed by ribonucleoside-diphosphate reductase subunit M1: RRM1 (103086289); ribonucleoside-diphosphate reductase subunit M2: RRM2 (103084791), RRM2B (103085179).
2. dUDP <=> dUTP. ATP + dUDP <=> ADP + dUTP (R02331, EC 2.7.4.6). Catalysed by nucleoside-diphosphate kinase: NME7 (103068448), NME3 (103070725), NME2 (103080718), NME1 (103081163), NME4 (103083854), NME6 (103086487); adenylate/nucleoside-diphosphate kinase: AK9 (103090345).
3. dUTP => dUMP. dUTP + H2O <=> dUMP + Diphosphate (R02100, EC 3.6.1.23). Catalysed by dUTP diphosphatase: 103078149, DUT (103089610).
4. dUMP => dTMP. dUMP + 5,10-Methylenetetrahydrofolate <=> Dihydrofolate + dTMP (R02101, EC 2.1.1.45). Catalysed by thymidylate synthase: TYMS (103071758).
5. dTMP => dTDP. ATP + dTMP <=> ADP + dTDP (R02094, EC 2.7.4.9). Catalysed by dTMP kinase: DTYMK (103085485).
6. dTDP <=> dTTP. ATP + dTDP <=> ADP + dTTP (R02093, EC 2.7.4.6). Catalysed by nucleoside-diphosphate kinase: NME7, NME3, NME2, NME1, NME4, NME6; adenylate/nucleoside-diphosphate kinase: AK9.

[Pyrimidine ribonucleotide biosynthesis, UMP => UDP/UTP,CDP/CTP (module M00052, complete in this genome)]
1. UMP <=> UDP. ATP + UMP <=> ADP + UDP (R00158, EC 2.7.4.14). Catalysed by UMP-CMP kinase: CMPK1 (103083702); UMP-CMP kinase 2, mitochondrial: CMPK2 (103070255).
2. UDP <=> UTP. ATP + UDP <=> ADP + UTP (R00156, EC 2.7.4.6). Catalysed by nucleoside-diphosphate kinase: NME7, NME3, NME2, NME1, NME4, NME6; adenylate/nucleoside-diphosphate kinase: AK9.
3. UTP => CTP. ATP + UTP + Ammonia <=> ADP + Orthophosphate + CTP (R00571, EC 6.3.4.2). Catalysed by CTP synthase: CTPS1 (103079585), CTPS2 (103082128). Alternatively: ATP + UTP + L-Glutamine + H2O <=> ADP + Orthophosphate + CTP + L-Glutamate (R00573, EC 6.3.4.2). Catalysed by CTP synthase: CTPS1, CTPS2.
4. CTP <=> CDP. ATP + CDP <=> ADP + CTP (R00570, EC 2.7.4.6). Catalysed by nucleoside-diphosphate kinase: NME7, NME3, NME2, NME1, NME4, NME6; adenylate/nucleoside-diphosphate kinase: AK9.

[Deoxyribonucleotide biosynthesis, ADP/GDP/CDP/UDP => dATP/dGTP/dCTP/dUTP (module M00053, complete in this genome)]
1. ADP => dADP. dADP + Thioredoxin disulfide + H2O <=> Thioredoxin + ADP (R02017, EC 1.17.4.1). Catalysed by ribonucleoside-diphosphate reductase subunit M1: RRM1; ribonucleoside-diphosphate reductase subunit M2: RRM2, RRM2B.
2. dADP => dATP. ATP + dADP <=> ADP + dATP (R01137, EC 2.7.4.6). Catalysed by nucleoside-diphosphate kinase: NME7, NME3, NME2, NME1, NME4, NME6; adenylate/nucleoside-diphosphate kinase: AK9.
3. New starting compound: GDP => dGDP. dGDP + Thioredoxin disulfide + H2O <=> GDP + Thioredoxin (R02019, EC 1.17.4.1). Catalysed by ribonucleoside-diphosphate reductase subunit M1: RRM1; ribonucleoside-diphosphate reductase subunit M2: RRM2, RRM2B.
4. dGDP => dGTP. ATP + dGDP <=> ADP + dGTP (R01857, EC 2.7.4.6). Catalysed by nucleoside-diphosphate kinase: NME7, NME3, NME2, NME1, NME4, NME6; adenylate/nucleoside-diphosphate kinase: AK9.
5. New starting compound: CDP => dCDP. dCDP + Thioredoxin disulfide + H2O <=> Thioredoxin + CDP (R02024, EC 1.17.4.1). Catalysed by ribonucleoside-diphosphate reductase subunit M1: RRM1; ribonucleoside-diphosphate reductase subunit M2: RRM2, RRM2B.
6. dCDP <=> dCTP. ATP + dCDP <=> ADP + dCTP (R02326, EC 2.7.4.6). Catalysed by nucleoside-diphosphate kinase: NME7, NME3, NME2, NME1, NME4, NME6; adenylate/nucleoside-diphosphate kinase: AK9.
7. New starting compound: UDP => dUDP. Reaction R02018 (RRM1, RRM2, RRM2B), as in step 1 of module M00938.
8. dUDP <=> dUTP. Reaction R02331 (NME7, NME3, NME2, NME1, NME4, NME6, AK9), as in step 2 of module M00938.

[De novo pyrimidine biosynthesis, glutamine (+ PRPP) => UMP (module M00051, partly present)]
1. L-Glutamine => Carbamoyl phosphate. 2 ATP + L-Glutamine + HCO3- + H2O <=> 2 ADP + Orthophosphate + L-Glutamate + Carbamoyl phosphate (R00575, EC 6.3.5.5). Catalysed by carbamoyl-phosphate synthase / aspartate carbamoyltransferase / dihydroorotase: CAD (103070440).
2. Carbamoyl phosphate => N-Carbamoyl-L-aspartate. Carbamoyl phosphate + L-Aspartate <=> Orthophosphate + N-Carbamoyl-L-aspartate (R01397, EC 2.1.3.2). Catalysed by carbamoyl-phosphate synthase / aspartate carbamoyltransferase / dihydroorotase: CAD.
3. N-Carbamoyl-L-aspartate <=> (S)-Dihydroorotate. (S)-Dihydroorotate + H2O <=> N-Carbamoyl-L-aspartate (R01993, EC 3.5.2.3). Catalysed by carbamoyl-phosphate synthase / aspartate carbamoyltransferase / dihydroorotase: CAD.
4. (S)-Dihydroorotate <=> Orotate. (S)-Dihydroorotate + Quinone <=> Orotate + Hydroquinone (R01868, EC 1.3.5.2). Catalysed by dihydroorotate dehydrogenase: DHODH (103068469).
5. Orotate + 5-Phospho-alpha-D-ribose 1-diphosphate <=> Orotidine 5'-phosphate. Orotidine 5'-phosphate + Diphosphate <=> Orotate + 5-Phospho-alpha-D-ribose 1-diphosphate (R01870, EC 2.4.2.10). Catalysed by uridine monophosphate synthetase: UMPS (103089316).
6. Orotidine 5'-phosphate => UMP. Orotidine 5'-phosphate <=> UMP + CO2 (R00965, EC 4.1.1.23). Catalysed by uridine monophosphate synthetase: UMPS.

[Further reactions]
  UMP => Uridine. UMP + H2O <=> Uridine + Orthophosphate (R00963, EC 3.1.3.5). Catalysed by 5'-nucleotidase: NT5M (103070154), NT5C1B (103077214), NT5C2 (103082017), NT5C (103082671), NT5C1A (103087902); 5'-nucleotidase: NT5E (103075957).
  Uridine => UMP. ATP + Uridine <=> ADP + UMP (R00964, EC 2.7.1.48). Catalysed by uridine kinase: UCK1 (103068978), UCKL1 (103081524), UCK2 (103084145).
  Uridine => UMP. UTP + Uridine <=> UDP + UMP (R00967). Catalysed by uridine kinase: UCK1, UCKL1, UCK2.
  Uridine => UMP. GTP + Uridine <=> GDP + UMP (R00968, EC 2.7.1.48). Catalysed by uridine kinase: UCK1, UCKL1, UCK2.
  Uridine => UMP. ITP + Uridine <=> IDP + UMP (R00970). Catalysed by uridine kinase: UCK1, UCKL1, UCK2.
  Uridine <=> Uracil. Uridine + Orthophosphate <=> Uracil + alpha-D-Ribose 1-phosphate (R01876, EC 2.4.2.3). Catalysed by uridine phosphorylase: UPP2 (103085738), UPP1 (103087797).
  Uridine => UMP. dGTP + Uridine <=> dGDP + UMP (R01880). Catalysed by uridine kinase: UCK1, UCKL1, UCK2.
  Uridine => UMP. dTTP + Uridine <=> dTDP + UMP (R02097). Catalysed by uridine kinase: UCK1, UCKL1, UCK2.
  Uridine => UMP. dCTP + Uridine <=> dCDP + UMP (R02327). Catalysed by uridine kinase: UCK1, UCKL1, UCK2.
  Uridine => UMP. dUTP + Uridine <=> dUDP + UMP (R02332). Catalysed by uridine kinase: UCK1, UCKL1, UCK2.
  UDP => UMP. UDP + H2O <=> UMP + Orthophosphate (R00155, EC 3.6.1.5, 3.6.1.6). Catalysed by apyrase: ENTPD3 (103069223), ENTPD1 (103078660), ENTPD8 (103080594); ectonucleoside triphosphate diphosphohydrolase 5/6: ENTPD6 (103072735), ENTPD5 (103076010); soluble calcium-activated nucleotidase 1: CANT1 (103069753); ectonucleoside triphosphate diphosphohydrolase 4: ENTPD4 (103090675).
  dUMP => dUDP. ATP + dUMP <=> ADP + dUDP (R02098, EC 2.7.4.9). Catalysed by dTMP kinase: DTYMK.
  dUMP => Deoxyuridine. dUMP + H2O <=> Deoxyuridine + Orthophosphate (R02102, EC 3.1.3.5, 3.1.3.89). Catalysed by 5'-nucleotidase: NT5M, NT5C1B, NT5C2, NT5C, NT5C1A; 5'-deoxynucleotidase: HDDC2 (103081091); 5'-nucleotidase: NT5E.
  Deoxyuridine => dUMP. ATP + Deoxyuridine <=> ADP + dUMP (R02099, EC 2.7.1.21). Catalysed by thymidine kinase: TK1 (103072599), TK2 (103075173).
  Deoxyuridine <=> Uracil. Deoxyuridine + Orthophosphate <=> Uracil + 2-Deoxy-D-ribose 1-phosphate (R02484, EC 2.4.2.3, 2.4.2.4). Catalysed by uridine phosphorylase: UPP2, UPP1; thymidine phosphorylase: TYMP (103082400).
  dTMP => Thymidine. dTMP + H2O <=> Thymidine + Orthophosphate (R01569, EC 3.1.3.5, 3.1.3.89). Catalysed by 5'-nucleotidase: NT5M, NT5C1B, NT5C2, NT5C, NT5C1A; 5'-deoxynucleotidase: HDDC2; 5'-nucleotidase: NT5E.
  Thymidine => dTMP. ATP + Thymidine <=> ADP + dTMP (R01567, EC 2.7.1.21). Catalysed by thymidine kinase: TK1, TK2.
  Thymidine <=> Thymine + 2-Deoxy-D-ribose 1-phosphate. Thymidine + Orthophosphate <=> Thymine + 2-Deoxy-D-ribose 1-phosphate (R01570, EC 2.4.2.4). Catalysed by thymidine phosphorylase: TYMP.
  dTDP => dTMP. dTDP + H2O <=> dTMP + Orthophosphate (R02092, EC 3.6.1.5). Catalysed by apyrase: ENTPD3, ENTPD1, ENTPD8.
  dTTP => dTDP. dTTP + H2O <=> dTDP + Orthophosphate (R02095, EC 3.6.1.5). Catalysed by apyrase: ENTPD3, ENTPD1, ENTPD8.
  dTTP => dTMP. dTTP + H2O <=> dTMP + Diphosphate (R11323, EC 3.6.1.9, 3.6.1.-). Catalysed by ectonucleotide pyrophosphatase/phosphodiesterase family member 1/3: ENPP1 (103081505), ENPP3 (103081773); putative bifunctional nucleoside triphosphate pyrophosphatase / methyltransferase: ASMTL (103086931).
  UTP => UDP. UTP + H2O <=> UDP + Orthophosphate (R00159, EC 3.6.1.5). Catalysed by apyrase: ENTPD3, ENTPD1, ENTPD8.
  UTP => UMP. UTP + H2O <=> UMP + Diphosphate (R00662, EC 3.6.1.9, 3.6.1.-). Catalysed by ectonucleotide pyrophosphatase/phosphodiesterase family member 1/3: ENPP1, ENPP3; putative bifunctional nucleoside triphosphate pyrophosphatase / methyltransferase: ASMTL.
  CTP => CMP. CTP + H2O <=> CMP + Diphosphate (R00515, EC 3.6.1.9, 3.6.1.-). Catalysed by ectonucleotide pyrophosphatase/phosphodiesterase family member 1/3: ENPP1, ENPP3; putative bifunctional nucleoside triphosphate pyrophosphatase / methyltransferase: ASMTL.
  Cytidine => CMP. ATP + Cytidine <=> ADP + CMP (R00513, EC 2.7.1.48). Catalysed by uridine kinase: UCK1, UCKL1, UCK2.
  CMP => Cytidine. CMP + H2O <=> Cytidine + Orthophosphate (R00511, EC 3.1.3.5, 3.1.3.91). Catalysed by 5'-nucleotidase: NT5M, NT5C1B, NT5C2, NT5C, NT5C1A; 5'-nucleotidase: NT5E; 7-methylguanosine nucleotidase: NT5C3B (103076494), NT5C3A (103089574).
  Cytidine => CMP. UTP + Cytidine <=> UDP + CMP (R00516). Catalysed by uridine kinase: UCK1, UCKL1, UCK2.
  CMP <=> CDP. ATP + CMP <=> ADP + CDP (R00512, EC 2.7.4.14). Catalysed by UMP-CMP kinase: CMPK1; UMP-CMP kinase 2, mitochondrial: CMPK2.
  CDP => CMP. CDP + H2O <=> CMP + Orthophosphate (R00514, EC 3.6.1.5). Catalysed by apyrase: ENTPD3, ENTPD1, ENTPD8.
  dCTP => dCMP. dCTP + H2O <=> dCMP + Diphosphate (R01668, EC 3.6.1.12). Catalysed by dCTP diphosphatase: DCTPP1 (103086998).
  dCMP => dUMP. dCMP + H2O <=> dUMP + Ammonia (R01663, EC 3.5.4.12). Catalysed by dCMP deaminase: 103077453, 103084202.
  dCMP => Deoxycytidine. dCMP + H2O <=> Deoxycytidine + Orthophosphate (R01664, EC 3.1.3.5, 3.1.3.89). Catalysed by 5'-nucleotidase: NT5M, NT5C1B, NT5C2, NT5C, NT5C1A; 5'-deoxynucleotidase: HDDC2; 5'-nucleotidase: NT5E.
  Deoxycytidine => dCMP. ATP + Deoxycytidine <=> ADP + dCMP (R01666, EC 2.7.1.74). Catalysed by deoxycitidine/deoxyadenosine/deoxyguanosine kinase: DCK (103071330).
  dCMP <=> dCDP. ATP + dCMP <=> ADP + dCDP (R01665, EC 2.7.4.14). Catalysed by UMP-CMP kinase: CMPK1; UMP-CMP kinase 2, mitochondrial: CMPK2.
  2'-Deoxy-5-hydroxymethylcytidine-5'-diphosphate => 2'-Deoxy-5-hydroxymethylcytidine-5'-triphosphate. 2'-Deoxy-5-hydroxymethylcytidine-5'-diphosphate + ATP <=> 2'-Deoxy-5-hydroxymethylcytidine-5'-triphosphate + ADP (R00139, EC 2.7.4.6). Catalysed by nucleoside-diphosphate kinase: NME7, NME3, NME2, NME1, NME4, NME6.
  Deoxycytidine => Deoxyuridine. Deoxycytidine + H2O <=> Deoxyuridine + Ammonia (R02485, EC 3.5.4.5). Catalysed by cytidine deaminase: CDA (103070377).
  Cytidine => CMP. GTP + Cytidine <=> GDP + CMP (R00517, EC 2.7.1.48). Catalysed by uridine kinase: UCK1, UCKL1, UCK2.
  Cytidine => CMP. dATP + Cytidine <=> dADP + CMP (R01548). Catalysed by uridine kinase: UCK1, UCKL1, UCK2.
  Cytidine => Uridine. Cytidine + H2O <=> Uridine + Ammonia (R01878, EC 3.5.4.5). Catalysed by cytidine deaminase: CDA.
  Cytidine => CMP. dGTP + Cytidine <=> dGDP + CMP (R02091). Catalysed by uridine kinase: UCK1, UCKL1, UCK2.
  Cytidine => CMP. dCTP + Cytidine <=> dCDP + CMP (R02371). Catalysed by uridine kinase: UCK1, UCKL1, UCK2.
  Cytidine => CMP. dUTP + Cytidine <=> dUDP + CMP (R02372). Catalysed by uridine kinase: UCK1, UCKL1, UCK2.
  CTP => CDP. CTP + H2O <=> CDP + Orthophosphate (R00569, EC 3.6.1.5). Catalysed by apyrase: ENTPD3, ENTPD1, ENTPD8.
  P1,P4-Bis(5'-uridyl) tetraphosphate => UTP. P1,P4-Bis(5'-uridyl) tetraphosphate + H2O <=> UTP + UMP (R00969, EC 3.6.1.17). Catalysed by bis(5'-nucleosidyl)-tetraphosphatase: NUDT2 (103079666).

[Modules complete in this genome]
  Pyrimidine degradation, uracil => beta-alanine, thymine => 3-aminoisobutanoate (M00046)
  Pyrimidine ribonucleotide biosynthesis, UMP => UDP/UTP,CDP/CTP (M00052)
  Deoxyribonucleotide biosynthesis, ADP/GDP/CDP/UDP => dATP/dGTP/dCTP/dUTP (M00053)
  Pyrimidine deoxyribonucleotide biosynthesis, UDP => dTTP (M00938)
